Pathway: Mismatch repair - Rossellomorea marisflavi
KEGG pathway rmf03430
Organism: Rossellomorea marisflavi (Prokaryotes > Bacteria > Bacilli > Rossellomorea)
Projected from a reference pathway through KEGG orthologs, so not all of it need apply to this organism.
Class: Genetic Information Processing > Replication and repair

Genes
mutS (D5E69_10665): DNA mismatch repair protein MutS [K03555]
mutL (D5E69_10670): DNA mismatch repair endonuclease MutL [K03572]
pcrA (D5E69_02105): DNA helicase PcrA [K03657; EC 5.6.2.4]
D5E69_02730: AAA family ATPase [K03657; EC 5.6.2.4]
D5E69_07825: AAA family ATPase [K03657; EC 5.6.2.4]
D5E69_16545: AAA family ATPase [K03657; EC 5.6.2.4]
D5E69_14430: exodeoxyribonuclease VII large subunit [K03601; EC 3.1.11.6]
D5E69_14425: exodeoxyribonuclease VII small subunit [K03602; EC 3.1.11.6]
recJ (D5E69_15575): single-stranded-DNA-specific exonuclease RecJ [K07462; EC 3.1.-.-]
ssb (D5E69_22495): single-stranded DNA-binding protein [K03111]
ssb (D5E69_23005): single-stranded DNA-binding protein [K03111]
ssb (D5E69_20695): single-stranded DNA-binding protein [K03111]
dnaE (D5E69_16325): DNA polymerase III subunit alpha [K02337; EC 2.7.7.7]
D5E69_10315: PolC-type DNA polymerase III [K03763; EC 2.7.7.7]
dnaN (D5E69_00010): DNA polymerase III subunit beta [K02338; EC 2.7.7.7]
dnaN (D5E69_05735): DNA polymerase III subunit beta [K02338; EC 2.7.7.7]
dnaN (D5E69_23220): DNA polymerase III subunit beta [K02338; EC 2.7.7.7]
holA (D5E69_15220): DNA polymerase III subunit delta [K02340; EC 2.7.7.7]
holB (D5E69_00240): DNA polymerase III subunit delta' [K02341; EC 2.7.7.7]
